Methylglyoxal degradation in Bucco capensis

Class: Secondary metabolite metabolism. Proteins placed by automatic annotation (unreviewed entries).

Sub-pathway: (R)-lactate from methylglyoxal
Step 1 of 2: lactoylglutathione lyase (EC 4.4.1.5). Genes: Glo1 (BUCCAP_R05416, A0A7K9HNW9)
  (R)-S-lactoylglutathione = methylglyoxal + glutathione [RHEA:19069]
